Organism: Zoysia japonica ssp. nagirizaki
Source: MapMan bin assignment (PLAZA 5.0)

Genes assigned to this bin (1):
- Zjn_sc00049.1.g00710.1.am.mkhc

MapMan bin: Cell cycle organisation > organellar DNA replication > genome stability maintenance > RecA-activity effector (RadA)
Identifier: 13.5.8.4
Parent bin: Cell cycle organisation > organellar DNA replication > genome stability maintenance
